Adenosylcobalamin biosynthesis in Xenorhabdus vietnamensis

Class: Cofactor biosynthesis. Proteins placed by automatic annotation (unreviewed entries).

Sub-pathway: cob(II)yrinate a,c-diamide from sirohydrochlorin (anaerobic route)
Step 6 of 10: cobalt-precorrin-5B (C(1))-methyltransferase (EC 2.1.1.195). Genes: cbiD (Xvie_03319, A0A1Y2SAF4)
  Co-precorrin-5B + S-adenosyl-L-methionine = Co-precorrin-6A + S-adenosyl-L-homocysteine [RHEA:26285]
Step 10 of 10: cobyrinate a,c-diamide synthase (glutamine-hydrolyzing) (EC 6.3.5.11). Genes: cbiA (Xvie_03322, A0A1Y2SB08)
  cob(II)yrinate + 2 L-glutamine + 2 ATP + 2 H2O = cob(II)yrinate a,c diamide + 2 L-glutamate + 2 ADP + 2 phosphate + 2 H(+) [RHEA:26289]

Sub-pathway: adenosylcobalamin from cob(II)yrinate a,c-diamide
Step 2 of 7: corrinoid adenosyltransferase (EC 2.5.1.17). Genes: Xvie_03485 (A0A1Y2S7R7)
  2 cob(II)alamin + reduced [electron-transfer flavoprotein] + 2 ATP = 2 adenosylcob(III)alamin + 2 triphosphate + oxidized [electron-transfer flavoprotein] + 3 H(+) [RHEA:28671]
  2 cob(II)yrinate a,c diamide + reduced [electron-transfer flavoprotein] + 2 ATP = 2 adenosylcob(III)yrinate a,c-diamide + 2 triphosphate + oxidized [electron-transfer flavoprotein] + 3 H(+) [RHEA:11528]
Step 5 of 7: adenosylcobinamide-phosphate guanylyltransferase (EC 2.7.7.62); adenosylcobinamide kinase (EC 2.7.1.156). Genes: cobU (Xvie_03309, A0A1Y2SAE4)
  adenosylcob(III)inamide phosphate + GTP + H(+) = adenosylcob(III)inamide-GDP + diphosphate [RHEA:22712]
  adenosylcob(III)inamide + GTP = adenosylcob(III)inamide phosphate + GDP + H(+) [RHEA:15765]
  adenosylcob(III)inamide + ATP = adenosylcob(III)inamide phosphate + ADP + H(+) [RHEA:15769]
Step 7 of 7: adenosylcobinamide-GDP ribazoletransferase (EC 2.7.8.26). Genes: cobS (Xvie_03308, A0A1Y2SBJ7)
  alpha-ribazole 5'-phosphate + adenosylcob(III)inamide-GDP = adenosylcob(III)alamin 5'-phosphate + GMP + H(+) [RHEA:23560]
  alpha-ribazole + adenosylcob(III)inamide-GDP = adenosylcob(III)alamin + GMP + H(+) [RHEA:16049]

Sub-pathway: precorrin-2 from uroporphyrinogen III
Step 1 of 1: uroporphyrinogen-III C-methyltransferase (EC 2.1.1.107); precorrin-2 dehydrogenase (EC 1.3.1.76); sirohydrochlorin ferrochelatase (EC 4.99.1.4). Genes: cysG (Xvie_01264, A0A1Y2SE21)
  uroporphyrinogen III + 2 S-adenosyl-L-methionine = precorrin-2 + 2 S-adenosyl-L-homocysteine + H(+) [RHEA:32459]
  precorrin-2 + NAD(+) = sirohydrochlorin + NADH + 2 H(+) [RHEA:15613]
  siroheme + 2 H(+) = sirohydrochlorin + Fe(2+) [RHEA:24360]

Not placed at a step:
Member: threonine-phosphate decarboxylase (EC 4.1.1.81). Genes: Xvie_03324 (A0A1Y2S8I4)
  O-phospho-L-threonine + H(+) = (R)-1-aminopropan-2-yl phosphate + CO2 [RHEA:11492]
Other members. Genes: Xvie_03317 (A0A1Y2S8C9), Xvie_03316 (A0A1Y2S8E4), cbiH (Xvie_03314, A0A1Y2S8H1), Xvie_03313 (A0A1Y2S9R8), Xvie_03311 (A0A1Y2SAG3), cobD (Xvie_03321, A0A1Y2SAH3), cobQ (Xvie_03310, A0A1Y2SBJ0), cbiC (Xvie_03320, A0A1Y2SBJ9), Xvie_03318 (A0A1Y2SBK8)
